EMBL GEMs Lactobacillus parafarraginis DSM 18390 JCM 14109: Glycine, serine, alanine, and threonine metabolism
Organism: Lactobacillus parafarraginis DSM 18390 JCM 14109
3 reactions and 1 gene.
The model file names no subsystems; reactions are grouped by the subsystem or pathway that their identifiers have in BiGG, VMH, KEGG or MetaCyc, so a group may be only a fragment of its pathway.

reaction | equation | compartment | EC | gene rule | PMID
HSDx | L-Homoserine + Nicotinamide adenine dinucleotide <-> L-Aspartate 4-semialdehyde + H+ + Nicotinamide adenine dinucleotide - reduced | cytosol | 1.1.1.3 | - | -
L-allo-Threonine Aldolase | L-Allo-threonine -> Acetaldehyde + Glycine | cytosol | 4.1.2.5 | WP_054734977.1 | -
Threonine aldolase | L-Threonine -> Acetaldehyde + Glycine | cytosol | 4.1.2.5 | WP_054734977.1 | -